# Protein translocation > nucleus > nucleocytoplasmic transport > nuclear transport receptor activities > import karyopherin (KA120)

Organism: Zea mays
Source: MapMan bin assignment (MapMan store resource 537)

Genes assigned to this bin (1):
- LOC103647957 (importin-11)

Identifier: 23.5.2.1.6
Parent bin: Protein translocation > nucleus > nucleocytoplasmic transport > nuclear transport receptor activities
